Organism: Akkermansia muciniphila ATCC BAA-835, genome GCF_000020225.1 (Verrucomicrobiota); 8 of 13 orthologous groups of one pathway present.

- PanB, Ketopantoate hydroxymethyltransferase (COG0413; EC 2.1.2.11): AMUC_RS01425 (WP_012419313.1, 262 aa)
  (6R)-5,10-methylene-5,6,7,8-tetrahydrofolate + 3-methyl-2-oxobutanoate + H2O = 2-dehydropantoate + (6S)-5,6,7,8-tetrahydrofolate
- PanE, Ketopantoate reductase (COG1893; EC 1.1.1.169): AMUC_RS09935 (WP_012420887.1, 311 aa)
  (R)-pantoate + NADP(+) = 2-dehydropantoate + NADPH + H(+)
- PanD, Aspartate 1-decarboxylase (COG0853; EC 4.1.1.11): AMUC_RS04035 (WP_012419798.1, 112 aa)
  L-aspartate + H(+) = beta-alanine + CO2
- GadA, Aspartate 1-decarboxylase (COG0076; EC 4.1.1.11): AMUC_RS02075 (WP_012419426.1, 466 aa)
  L-aspartate + H(+) = beta-alanine + CO2
- PanC, Pantothenate synthetase (pantoate--beta-alanine ligase, AMP-forming) (COG0414; EC 6.3.2.1): AMUC_RS02235 (WP_012419457.1, 281 aa)
  (R)-pantoate + beta-alanine + ATP = (R)-pantothenate + AMP + diphosphate + H(+)
- CoaBC, Phosphopantothenoylcysteine synthetase (COG0452; EC 4.1.1.36;EC 6.3.2.5): AMUC_RS02550 (WP_012419516.1, 179 aa), AMUC_RS02590 (WP_123038940.1, 224 aa)
  N-[(R)-4-phosphopantothenoyl]-L-cysteine + H(+) = (R)-4'-phosphopantetheine + CO2; (R)-4'-phosphopantothenate + L-cysteine + CTP = N-[(R)-4-phosphopantothenoyl]-L-cysteine + CMP + diphosphate + H(+)
- CoaD, Phosphopantetheine adenylyltransferase (COG0669; EC 2.7.7.3): AMUC_RS09285 (WP_012420770.1, 169 aa)
  (R)-4'-phosphopantetheine + ATP + H(+) = 3'-dephospho-CoA + diphosphate
- CoaE, Dephospho-CoA kinase (COG0237; EC 2.7.1.24): AMUC_RS11975 (WP_012420138.1, 201 aa)
  3'-dephospho-CoA + ATP = ADP + CoA + H(+)
Not found in this genome: aPPS (COG1701), CoaA (COG1072), PanK (COG5146), PoK (COG1829), CAB4 (COG1019)

Pathway or system: Pantothenate/CoA biosynthesis.
